2850323.3 (emmamglass/ProbioticsAndWomensHealth), a genome-scale metabolic model of Diplocloster agilis: subsystems with one or two reactions
The model file names no subsystems; reactions are grouped by the subsystem or pathway that their identifiers have in BiGG, VMH, KEGG or MetaCyc, so a group may be only a fragment of its pathway.
The model names genes by KEGG entries, such as cug:C1N91_08300. These are probably homologs, not this organism's own genes.

glycerol degradation V
- Phosphoenolpyruvate + Glycerone => Glycerone-phosphate + Pyruvate in the cytosol. Phosphoenolpyruvate:glycerone phosphotransferase (EC 2.7.1.121), encoded by cug:C1N91_08300 or arca:HC352_05765 or tpro:Ga0080559_TMP3676 or sace:GIY23_17985 or taz:TREAZ_0193 or lacy:A4V08_07195 or lne:FZC33_06400 or arf:AR1Y2_3101 or pvc:G3341_04840 or capr:EQM14_13670 or alf:CFBP5473_16445 or lacy:A4V08_07190 or cso:CLS_12850 or bprl:CL2_01570 or rob:CK5_12870 or csci:HDCHBGLK_00755 or parr:EOJ32_14045.

Synthesis and degradation of ketone bodies
- (R)-3-Hydroxybutanoate + NAD <=> Acetoacetate + NADH + H+ in the cytosol. 3-Hydroxybutanoate:Nad+ Oxidoreductase, Glyoxysome (EC 1.1.1.30), encoded by keb:GXN75_14095.

molybdenum cofactor biosynthesis
- Molybdopterin + ATP <=> 5'-O-{[({[(5aR,8R,9aR)-2-amino-4-oxo-6-sulfanyl-7-sulfido-3,5,5a,8,9a,10-hexahydro-4H-pyrano[3,2-g]pteridin-8-yl]methoxy}phosphinato)oxy]phosphinato}adenosine + PPi in the cytosol. ATP:molybdopterin adenylyltransferase (EC 2.7.7.75), encoded by rpne:NCTC8284_03738 or cpy:Cphy_1481.
- Molybdate + H+ + 5'-O-{[({[(5aR,8R,9aR)-2-amino-4-oxo-6-sulfanyl-7-sulfido-3,5,5a,8,9a,10-hexahydro-4H-pyrano[3,2-g]pteridin-8-yl]methoxy}phosphinato)oxy]phosphinato}adenosine <=> Mo-molybdopterin + AMP + H2O in the cytosol. Adenylyl-Molybdopterin:Molybdate Molybdate Transferase (Amp-Forming) (EC 2.10.1.1), encoded by iva:Isova_2221 or aai:AARI_04680 or lxl:KDY119_02433 or csci:HDCHBGLK_01927 or sfu:Sfum_0615.

lactose degradation II
- 3-Ketolactose + H2O <=> 3-Keto-beta-D-galactose + beta-D-Glucose in the cytosol. 3-Ketolactose Hydrolase (EC 3.2.1.23), encoded by alus:STSP2_02529 or fgi:OP10G_2357 or mro:MROS_0565 or pmw:B2K_29645 or pswu:SY83_13510 or lrs:PX52LOC_03356 or ttj:TTHB032 or eha:Ethha_0755 or vbh:CMV30_05015.

Carbon fixation pathways in prokaryotes
- Succinate + NAD <=> Fumarate + NADH + H+ in the cytosol. Nadh-Dependent Fumarate Reductase (EC 1.3.1.6), encoded by aae:aq_835 or hth:HTH_1512.

Steroid hormone biosynthesis
- Estrone 3-sulfate + H2O => Estrone + Sulfate + H+ in the cytosol. Estrone 3-sulfate sulfohydrolase (EC 3.1.6.1, 3.1.6.2), encoded by halg:HUG10_15510 or pjd:Pjdr2_3275 or vir:X953_15095 or hpel:HZS54_10725.

Atrazine degradation
- Hydroxyatrazine + H2O + H+ <=> N-Isopropylammelide + Ethylamine in the cytosol. 4-(Ethylamino)-2-Hydroxy-6-(Isopropylamino)-1,3,5-Triazine Ethylaminohydrolase (EC 3.5.4.43, 3.5.99.3), encoded by cbol:CGC65_10900.
- 2-Chloro-4-hydroxy-6-amino-1,3,5-triazine + H2O <=> Cl- + Ammelide + H+ in the cytosol. 4-(Ethylamino)-2-Hydroxy-6-(Isopropylamino)-1,3,5-Triazine Ethylaminohydrolase (EC 3.5.99.3), encoded by cbol:CGC65_10900.

Biosynthesis of ansamycins
- Kanosamine 6-phosphate <=> Aminofructose 6-phosphate in the cytosol. rxn04442 (EC 5.3.1.-), encoded by ppsc:EHS13_31400 or pbk:Back11_49770.
- Aminofructose 6-phosphate + ribose-5-phosphate <=> Iminoerythrose 4-phosphate + Sedoheptulose7-phosphate in the cytosol. 1-deoxy-1-imino-D-erythrose 4-phosphate synthase (EC 2.2.1.1), encoded by clb:Clo1100_2827 or rto:RTO_02150 or ctyk:CTK_C07550 or anr:Ana3638_21825 or cbei:LF65_05523 or anr:Ana3638_21820 or apv:Apar_0129 or clb:Clo1100_2828 or tco:Theco_1279 or cmiu:B1H56_11895 or bpro:PMF13cell1_00715.

Biosynthesis of unsaturated fatty acids
- 3-Oxostearoyl-CoA + NADPH + H+ <=> 3-Hydroxystearoyl-CoA + NADP in the cytosol. rxn07573 (EC 1.1.1.-), encoded by ftr:NE061598_06615 or dtu:Dtur_0425 or bpro:PMF13cell1_04756 or cbol:CGC65_09745 or pcat:Pcatena_12490 or pbor:BSF38_02775 or dwd:DSCW_59060 or dwd:DSCW_59070 or bprs:CK3_19210.

Glycosphingolipid biosynthesis - ganglio series
- GM2 + H2O <=> N-Acetyl-beta-D-galactosamine + GM3 in the cytosol. N-Acetyl-D-galactosaminyl-(N-acetylneuraminyl)-D-galactosyl-D- glucosylceramide N-acetylhexosaminohydrolase (EC 3.2.1.52), encoded by ssk:SSUD12_1252 or bbf:BBB_1512 or hall:LC1Hm_0809 or zpr:ZPR_4178 or mff:MFFC18_20210 or erm:EYR00_13495 or vig:BKP57_05100 or apre:CNX65_05485.

dTDP-3-acetamido-alpha-D-fucose biosynthesis
- dTDP-3-amino-3,6-dideoxy-alpha-D-galactopyranose + 2-Oxoglutarate <=> TDP-3-keto-6-deoxy--alphaD-galactose + L-Glutamate in the cytosol. Dtdp-3-Amino-3,6-Dideoxy-Alpha-D-Galactopyranose:2-Oxoglutarate Aminotransferase (EC 2.6.1.90), encoded by ag:AAS55722.
- dTDP-4-oxo-6-deoxy-D-glucose <=> TDP-3-keto-6-deoxy--alphaD-galactose in the cytosol. Dtdp-4-Dehydro-6-Deoxy-Alpha-D-Glucopyranose:Dtdp-3-Dehydro-6-Deoxy-Alpha-D-Galactopyranose Isomerase (EC 5.3.2.3), encoded by ag:AAS55720.

Taurine and hypotaurine metabolism
- Phosphate + Acetyl-CoA <=> Acetylphosphate + CoA in the cytosol. Acetyl-Coa:Phosphate Acetyltransferase (EC 2.3.1.8), encoded by rtg:NCTC13098_06494 or acel:acsn021_21760 or csci:HDCHBGLK_01654 or rgn:RGna_02000.
- ATP + Acetate <=> ADP + Acetylphosphate in the cytosol. Acetate Kinase (Ec:2.7.2.1) (EC 2.7.2.15), encoded by cbol:CGC65_15640.

Xylene degradation
- 2-Hydroxy-5-methyl-cis,cis-muconic semialdehyde + H2O => 2-Hydroxy-cis-hex-2,4-dienoate + Formate + H+ in the cytosol. 2-Hydroxy-5-methyl-cis,cis-muconic-semialdehyde formylhydrolase (EC 3.7.1.9), encoded by bts:Btus_2330.
- NAD + CoA + Propanal <=> NADH + H+ + Propionyl-CoA in the cytosol. Propanal:Nad+ Oxidoreductase (Coa-Acylating) (EC 1.2.1.-, 1.2.1.87), encoded by acel:acsn021_21700.

superpathway of seleno-compound metabolism
- O-Acetyl-L-serine + Selenide <=> Selenocysteine + Acetate in the cytosol. O3-Acetyl-L-serine acetate-lyase (adding hydrogen sulfide) (EC 2.5.1.47), encoded by clb:Clo1100_3840 or ova:OBV_28290 or rch:RUM_21220 or pfla:Pflav_073950.

pyruvate fermentation to acetate and lactate I
- NAD + CoA + Pyruvate <=> NADH + CO2 + Acetyl-CoA in the cytosol. Pyruvate Dehydrogenase (EC 1.2.1.-, 1.2.1.M10, 1.2.4.1), encoded by lacy:A4V08_18425.

superpathway of cytosolic glycolysis (plants), pyruvate dehydrogenase and TCA cycle
- NAD + CoA + 2-Oxoglutarate <=> NADH + CO2 + Succinyl-CoA in the cytosol. 2-Oxoglutarate dehydrogenase complex (EC 1.2.1.M9, 1.2.4.2, 1.8.1.4), encoded by lacy:A4V08_18425.

N-Glycan biosynthesis
- Dolichyl phosphate + H+ + GDP-mannose <=> Dolichyl phosphate D-mannose + GDP in the cytosol. GDPmannose:dolichyl-phosphate O-beta-D-mannosyltransferase (EC 2.4.1.83), encoded by nba:CUN60_08070 or lbo:LBWT_4040 or geh:HYN69_01900 or mem:Memar_1468 or mag:amb1082.

cyanate degradation
- H+ + H2CO3 <=> H2O + CO2 in the cytosol. Carbonic acid hydro-lyase (EC 4.2.1.1), encoded by aza:AZKH_0511 or mei:Msip34_0490.

base-degraded thiamine salvage
- NH3 + Toxopyrimidine => (4-amino-2-methylpyrimidin-5-yl)methanaminium + H2O + H+ in the cytosol. 4-amino-5-aminomethyl-2-methylpyrimidine aminohydrolase (EC 3.5.99.2), encoded by bbev:BBEV_2609.

Limonene and pinene degradation
- (4S,7R)-4-Isopropenyl-7-methyl-2-oxo-oxepanone + H2O => (3S)-6-Hydroxy-3-isopropenyl-heptanoate + H+ in the cytosol. 4-isopropenyl-7-methyloxepan-2-one lactonohydrolase (EC 3.1.1.83), encoded by byl:A4V09_01095 or lmoi:VV02_08280 or lmoi:VV02_16325 or kphy:AOZ06_24390.
- Perillyl alcohol + NAD <=> Perillaldehyde + NADH + H+ in the cytosol. Perillyl-alcohol:NAD+ oxidoreductase (EC 1.1.1.144), encoded by ag:AAC25032.

Caprolactam degradation
- 2-Oxepanone + H2O => 6-Hydroxyhexanoate + H+ in the cytosol. epsilon-Caprolactone lactonohydrolase (EC 3.1.1.-, 3.1.1.17), encoded by byl:A4V09_01095 or lmoi:VV02_08280 or lmoi:VV02_16325 or kphy:AOZ06_24390.
- NADP + 6-Hydroxyhexanoate <=> 6-Oxohexanoate + NADPH + H+ in the cytosol. 6-Hydroxyhexanoate:NADP+ oxidoreductase (EC 1.1.1.2), encoded by cdy:F3K33_18785.

nylon-6 oligomer degradation
- N-(6-Aminohexanoyl)-6-aminohexanoate + H2O <=> 2 Epsilcapramine in the cytosol. N-(6-Aminohexanoyl)-6-aminohexanoate amidohydrolase (EC 3.5.1.46), encoded by ag:BAA05087.

Naphthalene degradation
- (2-Naphthyl)methanol + NAD <=> 2-Naphthaldehyde + NADH + H+ in the cytosol. Alcohol:Nad+ Oxidoreductase (EC 1.1.1.1), encoded by pasa:BAOM_1155 or fsu:Fisuc_1458 or sth:STH2049 or csh:Closa_4287 or bpw:WESB_2104 or abut:Ami103574_05030 or bfr:BF1290 or sbu:SpiBuddy_2716.
- 1-Naphthalenemethanol + NAD <=> 1-Naphthaldehyde + NADH + H+ in the cytosol. 1-Hydroxymethylnaphthalene:Nad+ Oxidoreductase (EC 1.1.1.1), encoded by pasa:BAOM_1155 or fsu:Fisuc_1458 or sth:STH2049 or csh:Closa_4287 or bpw:WESB_2104 or abut:Ami103574_05030 or bfr:BF1290 or sbu:SpiBuddy_2716.

vancomycin resistance I
- ATP + D-Alanine + D-Lactate <=> (2R)-2-(D-Alanyloxy)propanoic acid + ADP + Phosphate in the cytosol. D-Alanine:(R)-Lactate Ligase (Adp-Forming) (EC 6.1.2.1), encoded by dsy:DSY3690.

D-Arginine and D-ornithine metabolism
- 2,4-Diaminopentanoate + H2O + NADP <=> 2-Amino-4-oxopentanoate + NADPH + NH3 + H+ in the cytosol. D-Threo-2,4-Diaminopentanoate:Nadp+ Oxidoreductase(Deaminating) (EC 1.4.1.12), encoded by awo:Awo_c34400.
- H2O + NAD + 2,4-Diaminopentanoate <=> NADH + NH3 + H+ + 2-Amino-4-oxopentanoate in the cytosol. D-threo-2,4-diaminopentanoate:NAD+ oxidoreductase (deaminating) (EC 1.4.1.12), encoded by awo:Awo_c34400.

Steroid degradation
- 3-HSA + O2 + FMNH2 => 3,4-Dihydroxy-9,10-secoandrosta-1,3,5(10)-triene-9,17-dione + H2O + FMN in the cytosol. 3-Hydroxy-9,10-Secoandrosta-1,3,5(10)-Triene-9,17-Dione,Fmnh2:Oxygen Oxidoreductase (EC 1.14.14.12), encoded by src:M271_03095.

S-methyl-5'-thioadenosine degradation III
- H2O + H+ + 5-Methylthioadenosine <=> 5'-Deoxy-5'-methylthioinosine + NH3 in the cytosol. S-Methyl-5'-Thioadenosine Amidohydrolase (EC 3.5.4.31), encoded by sth:STH1703 or barc:AOA65_0827 or cpy:Cphy_2038 or awo:Awo_c23090.

D-Alanine metabolism
- L-Alanine <=> D-Alanine in the cytosol. ALAR (EC 5.1.1.1), encoded by rix:RO1_14990 or rrs:RoseRS_2559.
- ATP + 2 D-Alanine => ADP + Phosphate + H+ + Ala-Ala in the cytosol. ALAALAr (EC 6.3.2.4), encoded by bhu:bhn_I2614.

Fluorobenzoate degradation
- 5-Fluoromuconolactone + H2O <=> F- + 2 H+ + Maleylacetate in the cytosol. 5-fluoromuconolactone lactonohydrolase (EC 3.1.1.45), encoded by dpg:DESPIGER_0862 or llu:AKJ09_01258.
- 4-Fluoromuconolactone + H2O <=> 2 H+ + F- + Maleylacetate in the cytosol. 4-fluoromuconolactone lactonohydrolase (EC 3.1.1.45), encoded by dpg:DESPIGER_0862 or llu:AKJ09_01258.

Toluene degradation
- 2-Chloro-5-methyl-cis-dienelactone + H2O <=> 2-Chloro-5-methylmaleylacetate + H+ in the cytosol. Dienelactone Hydrolase (EC 3.1.1.45), encoded by dpg:DESPIGER_0862 or llu:AKJ09_01258.
- 3-Chloro-2-methylmaleylacetate + H+ => 3-Chloro-2-methyldienelactone + H2O in the cytosol. Dienelactone Hydrolase (EC 3.1.1.45), encoded by dpg:DESPIGER_0862 or llu:AKJ09_01258.

Metabolism of xenobiotics by cytochrome P450
- 1,2-Dihydronaphthalene-1,2-diol + NADP => 1,2-Naphthalenediol + NADPH + H+ in the cytosol. 1,2-Dihydronaphthalene-1,2-diol dehydrogenase (EC 1.3.1.20), encoded by pkb:B4V02_20495.
- Chloral hydrate + NADH + H+ <=> Trichloroethanol + H2O + NAD in the cytosol. Trichloroethanol:NAD+ oxidoreductase (EC 1.1.1.1), encoded by fsu:Fisuc_1458 or sth:STH2049 or bpw:WESB_2104 or abut:Ami103574_05030 or bfr:BF1290.

Retinol metabolism
- Retinol + NAD <=> Retinal + NADH + H+ in the cytosol. Retinol Dehydrogenase (EC 1.1.1.1, 1.1.1.105), encoded by fsu:Fisuc_1458 or sth:STH2049 or bpw:WESB_2104 or abut:Ami103574_05030 or bfr:BF1290.

Penicillin and cephalosporin biosynthesis
- H2O + 3 ATP + L-Cysteine + L-Valine + L-2-Aminoadipate => ACV + 3 PPi + 3 AMP + 6 H+ in the cytosol. N-(5-Amino-5-Carboxypentanoyl)-L-Cysteinyl-D-Valine Synthase (EC 6.3.2.26), encoded by amyy:YIM_39185.
- Cephalosporin C + H2O <=> Deacetylcephalosporin C + Acetate + H+ in the cytosol. Cephalosporin-C acetylhdrolase (EC 3.1.1.41), encoded by pjd:Pjdr2_2156.

Polycyclic aromatic hydrocarbon degradation
- Phthalate-4,5-cis-dihydrodiol + NAD => 4,5-Dihydroxyphthalate + NADH + H+ in the cytosol. Cis-4,5-Dihydroxycyclohexa-1(6),2-Diene-1,2-Dicarboxylate:Nad+ Oxidoreductase (EC 1.3.1.64), encoded by lne:FZC33_27460.

citrate lyase activation
- ATP + Dephospho-CoA <=> 2'-(5''-triphosphoribosyl)-3'-dephospho-CoA + Adenine in the cytosol. Atp:3'-Dephospho-Coa 5-Triphosphoribosyltransferase (EC 2.4.2.52, 2.7.8.25), encoded by auh:AWM75_07060.

ribose phosphorylation
- Ribose <=> beta-D-Ribofuranose in the cytosol. D-Ribose Pyranase (EC 5.-.-.-, 5.4.99.-, 5.4.99.62), encoded by hals:D7D81_04275.

Aminoacyl-tRNA biosynthesis
- Glu-tRNA(Gln) + H2O + ATP + L-Glutamine <=> Gln-tRNA(Gln) + ADP + Phosphate + L-Glutamate + H+ in the cytosol. Glu-Trna(Gln):L-Glutamine Amido-Ligase(Adp-Forming) (EC 6.3.5.7), encoded by rim:ROI_28520 or lacy:A4V08_09195 or cbol:CGC65_22040.
- Asn-tRNA(Asn) + ADP + Phosphate + L-Glutamate + 2 H+ <=> Asp-tRNA(Asn) + H2O + ATP + L-Glutamine in the cytosol. Asp-tRNA(Asn):L-glutamine amido-ligase (ADP-forming) (EC 6.3.5.6), encoded by rim:ROI_28520 or lacy:A4V08_09195 or cbol:CGC65_22040.

beta-alanine biosynthesis II
- ATP + CoA + Propionate => PPi + AMP + H+ + Propionyl-CoA in the cytosol. Propionate--Coa Ligase (EC 6.2.1.1, 6.2.1.17), encoded by msv:Mesil_1587 or ttj:TTHA1249 or mhd:Marky_1817.

Tropane, piperidine and pyridine alkaloid biosynthesis
- (E)-Cinnamoyl-CoA + PLCT <=> (R)-Phenyllactyl-CoA + H+ + (E)-Cinnamate in the cytosol. (E)-cinnamoyl-CoA:(R)-phenyllactate CoA-transferase (EC 2.8.3.17), encoded by ag:AAL18808.
- Tropine + NADP <=> Tropinone + NADPH + H+ in the cytosol. pseudotropine:NADP+ 3-oxidoreductase (EC 1.1.1.206), encoded by cap:CLDAP_32550.

4-hydroxyphenylacetate degradation
- 4-Hydroxy-2-ketopimelate <=> Pyruvate + 4-Oxobutanoate in the cytosol. 4-Hydroxy-2-Oxo-Heptandioate Succinate Semialdehyde-Lyase (Pyruvate-Forming) (EC 4.1.2.-, 4.1.2.52), encoded by obj:EIO64_08670.

Lipoic acid metabolism
- ATP + (R)-Lipoic acid => PPi + Lipoyl-AMP in the cytosol. ATP:lipoate adenylyltransferase (EC 2.7.7.63), encoded by ckl:CKL_1770.
- Lipoyl-AMP + Apoprotein <=> Protein N6-(lipoyl)lysine + AMP + 2 H+ in the cytosol. rxn07585 (EC 2.7.7.63), encoded by ckl:CKL_1770.

Phosphonate and phosphinate metabolism
- Demethylphosphinothricin + Acetyl-CoA <=> N-Adpt + CoA + H+ in the cytosol. acetyl-CoA:demethylphosphinothricin N-acetyltransferase (EC 2.3.1.-, 2.3.1.183), encoded by sxi:SXIM_43020.

Biosynthesis of type II polyketide products
- Plicamycin => 4'-keto-mithramycin + 2 H+ in the cytosol. R09354, encoded by ag:CAK50787.

L-methionine biosynthesis IV (archaea)
- 3 H+ + H2S + L-Aspartate4-semialdehyde + 2 Reduced-ferredoxins <=> H2O + Homocysteine + 2 Oxidized-ferredoxins in the cytosol. rxn41427_c (EC 2.8.1.m), no gene assigned.

type IV lipoteichoic acid biosynthesis (S. pneumoniae)
- Choline [extracellular] <=> Choline [cytosol]. choline transport via diffusion (extracellular to periplasm), no gene assigned.

L-lysine biosynthesis I
- Pyruvate + L-Aspartate4-semialdehyde => Dihydrodipicolinate + 2 H2O + H+ in the cytosol. L-Aspartate-4-Semialdehyde Hydro-Lyase (Adding Pyruvate And Cyclizing) (EC 4.2.1.52), no gene assigned.

iron reduction and absorption
- 2 Fe2+ [extracellular] <=> 2 Fe2+ [cytosol]. RXN-9458.ce, no gene assigned.

assimilatory sulfate reduction II
- 3 H2O + H2S + 6 Oxidized-ferredoxins <=> 6 H+ + Sulfite + 6 Reduced-ferredoxins in the cytosol. SULFITE-REDUCTASE-FERREDOXIN-RXN (EC 1.8.7.1), no gene assigned.

1,3-propanediol biosynthesis (engineered)
- D-Glucose [extracellular] + H+ [extracellular] <=> D-Glucose [cytosol] + H+ [cytosol]. D-glucose transport in via proton symport, no gene assigned.